5-methoxycarbonylmethyl-2-thiouridine-tRNA biosynthesis in Coffea canephora

Class: tRNA modification. Proteins placed by automatic annotation (unreviewed entries).

Member: molybdopterin synthase sulfurtransferase (EC 2.8.1.11); molybdopterin-synthase adenylyltransferase (EC 2.7.7.80). Genes: MOCS3 (GSCOC_T00024355001, A0A068UGA6)
  [molybdopterin-synthase sulfur-carrier protein]-C-terminal Gly-Gly-AMP + S-sulfanyl-L-cysteinyl-[cysteine desulfurase] + AH2 = [molybdopterin-synthase sulfur-carrier protein]-C-terminal-Gly-aminoethanethioate + L-cysteinyl-[cysteine desulfurase] + A + AMP + 2 H(+) [RHEA:48612]
  [molybdopterin-synthase sulfur-carrier protein]-C-terminal Gly-Gly + ATP + H(+) = [molybdopterin-synthase sulfur-carrier protein]-C-terminal Gly-Gly-AMP + diphosphate [RHEA:43616]
Member: tRNA carboxymethyluridine synthase (EC 2.3.1.311). Genes: GSCOC_T00042583001 (A0A068V396)
  uridine(34) in tRNA + acetyl-CoA + S-adenosyl-L-methionine + H2O = 5-(carboxymethyl)uridine(34) in tRNA + 5'-deoxyadenosine + L-methionine + CoA + 2 H(+) [RHEA:61020]
Other members. Genes: GSCOC_T00029834001 (A0A068TXH1), GSCOC_T00036696001 (A0A068TZ64), GSCOC_T00040266001 (A0A068U3A6), GSCOC_T00017692001 (A0A068U765), NCS6 (GSCOC_T00024549001, A0A068UGJ5), GSCOC_T00028038001 (A0A068UK41), GSCOC_T00040336001 (A0A068V0C7)
